A KEGG organism pathway
Organism: Defluviicoccus sp. SSA4 (Prokaryotes > Bacteria > Alphaproteobacteria > Defluviicoccus)
Projected from a reference pathway through KEGG orthologs, so not all of it need apply to this organism.

[Reaction sequence 1]
1. UDP-glucose <=> UDP-alpha-D-galactose (R00291, EC 5.1.3.2). Catalysed by UDP-glucose 4-epimerase: galE (HWD60_01965), HWD60_19420.
2. UDP-alpha-D-galactose <=> UDP-alpha-D-galactofuranose (R00505, EC 5.4.99.9). Catalysed by UDP-galactopyranose mutase: HWD60_19415.

[Further reactions]
D-Tagatose 6-phosphate <=> D-Tagatose 1,6-bisphosphate. D-Tagatose 6-phosphate + ATP <=> D-Tagatose 1,6-bisphosphate + ADP (R03236, EC 2.7.1.11). Catalysed by ATP-dependent phosphofructokinase / diphosphate-dependent phosphofructokinase: HWD60_08430, HWD60_13045.
alpha-D-Glucose <=> alpha-D-Glucose 6-phosphate. ATP + alpha-D-Glucose <=> ADP + alpha-D-Glucose 6-phosphate (R01786, EC 2.7.1.2). Catalysed by glucokinase: glk (HWD60_15735).
Sucrose => D-Glucose + D-Fructose. Sucrose + H2O <=> D-Fructose + D-Glucose (R00801, EC 3.2.1.20). Catalysed by alpha-glucosidase: HWD60_19945.
D-Glucose 1-phosphate <=> UDP-glucose. UTP + D-Glucose 1-phosphate <=> Diphosphate + UDP-glucose (R00289, EC 2.7.7.9). Catalysed by UTP--glucose-1-phosphate uridylyltransferase: galU (HWD60_08575).
D-Glucose 1-phosphate <=> alpha-D-Glucose 6-phosphate (R00959, EC 5.4.2.2). Catalysed by phosphoglucomutase: HWD60_08610.

Name of this pathway: Galactose metabolism - Defluviicoccus sp. SSA4
KEGG pathway dex00052
Class: Metabolism > Carbohydrate metabolism

[Modules complete in this genome]
UDP-Galf biosynthesis, UDP-Glc => UDP-Galf (M01004)
